# RNA biosynthesis > RNA polymerase II-dependent transcription > transcription co-activation > SAGA complex > HAT histone acetyltransferase module > component GCN5/ADA4

Organism: Setaria viridis
Source: MapMan bin assignment (PLAZA 5.0)

Genes assigned to this bin (1):
- LOC117836163 (histone acetyltransferase GCN5)

Identifier: 15.3.4.3.1.1
Parent bin: RNA biosynthesis > RNA polymerase II-dependent transcription > transcription co-activation > SAGA complex > HAT histone acetyltransferase module
